(R)-mevalonate biosynthesis in Crotophaga sulcirostris

Class: Metabolic intermediate biosynthesis. Proteins placed by automatic annotation (unreviewed entries).

Sub-pathway: (R)-mevalonate from acetyl-CoA
Step 2 of 3: hydroxymethylglutaryl-CoA synthase (EC 2.3.3.10). Genes: Hmgcs1 (CROSUL_R02133, A0A7K5HEF6), Hmgcs2 (CROSUL_R02469, A0A7K5I2J1)
  acetoacetyl-CoA + acetyl-CoA + H2O = (3S)-3-hydroxy-3-methylglutaryl-CoA + CoA + H(+) [RHEA:10188]
Step 3 of 3: hydroxymethylglutaryl-CoA reductase (NADPH) (EC 1.1.1.34). Genes: Hmgcr (CROSUL_R12309, A0A7K5HL03)
  (R)-mevalonate + 2 NADP(+) + CoA = (3S)-3-hydroxy-3-methylglutaryl-CoA + 2 NADPH + 2 H(+) [RHEA:15989]
